Organism: Musa acuminata
Source: MapMan bin assignment (PLAZA 5.0)

Genes assigned to this bin (3):
- Ma06_g21670
- Ma09_g08730
- Ma04_g31720

MapMan bin: Protein modification > ADP-ribosylation > protein ADP-ribosyltransferase (PARP)
Identifier: 18.5.1
Parent bin: Protein modification > ADP-ribosylation
